# SapurV1A.0009s1200 targets

Organism: Salix purpurea
Source: PlantRegMap
Method: promoter scan with the factor's binding motif, no further support

Genes with the motif in their promoter (256):
SapurV1A.0001s0660, SapurV1A.0001s1110, SapurV1A.0002s0690, SapurV1A.0003s0150, SapurV1A.0003s1020, SapurV1A.0004s0470, SapurV1A.0004s1290, SapurV1A.0006s0850, SapurV1A.0006s0990, SapurV1A.0006s1080, SapurV1A.0007s0800, SapurV1A.0007s0960, SapurV1A.0008s0970, SapurV1A.0011s0050, SapurV1A.0012s0460, SapurV1A.0013s0700, SapurV1A.0020s0470, SapurV1A.0023s0860, SapurV1A.0024s0710, SapurV1A.0025s0760, SapurV1A.0029s0100, SapurV1A.0032s0640, SapurV1A.0035s0920, SapurV1A.0036s1280, SapurV1A.0038s0170,
SapurV1A.0038s0930, SapurV1A.0041s0570, SapurV1A.0045s0350, SapurV1A.0047s0220, SapurV1A.0051s0210, SapurV1A.0052s0450, SapurV1A.0052s0460, SapurV1A.0052s0650, SapurV1A.0055s0400, SapurV1A.0056s0270, SapurV1A.0056s0560, SapurV1A.0057s0280, SapurV1A.0059s0750, SapurV1A.0072s0310, SapurV1A.0072s0400, SapurV1A.0079s0410, SapurV1A.0082s0490, SapurV1A.0089s0380, SapurV1A.0090s0240, SapurV1A.0090s0250, SapurV1A.0091s0070, SapurV1A.0093s0410, SapurV1A.0093s0540, SapurV1A.0104s0200, SapurV1A.0105s0310,
SapurV1A.0106s0480, SapurV1A.0120s0130, SapurV1A.0122s0180, SapurV1A.0122s0220, SapurV1A.0129s0190, SapurV1A.0137s0300, SapurV1A.0138s0010, SapurV1A.0148s0010, SapurV1A.0152s0110, SapurV1A.0152s0350, SapurV1A.0153s0100, SapurV1A.0158s0490, SapurV1A.0159s0260, SapurV1A.0162s0020, SapurV1A.0163s0190, SapurV1A.0163s0200, SapurV1A.0170s0150, SapurV1A.0181s0260, SapurV1A.0182s0090, SapurV1A.0183s0010, SapurV1A.0188s0100, SapurV1A.0190s0080, SapurV1A.0192s0370, SapurV1A.0201s0030, SapurV1A.0209s0270,
SapurV1A.0214s0110, SapurV1A.0232s0190, SapurV1A.0233s0070, SapurV1A.0233s0080, SapurV1A.0237s0170, SapurV1A.0237s0180, SapurV1A.0243s0220, SapurV1A.0251s0250, SapurV1A.0262s0300, SapurV1A.0270s0080, SapurV1A.0271s0300, SapurV1A.0271s0310, SapurV1A.0283s0050, SapurV1A.0283s0340, SapurV1A.0283s0350, SapurV1A.0287s0280, SapurV1A.0294s0320, SapurV1A.0294s0390, SapurV1A.0296s0030, SapurV1A.0297s0120, SapurV1A.0306s0280, SapurV1A.0317s0360, SapurV1A.0321s0280, SapurV1A.0322s0100, SapurV1A.0324s0060,
SapurV1A.0333s0120, SapurV1A.0349s0010, SapurV1A.0350s0040, SapurV1A.0356s0220, SapurV1A.0365s0220, SapurV1A.0372s0170, SapurV1A.0376s0080, SapurV1A.0378s0170, SapurV1A.0389s0070, SapurV1A.0409s0010, SapurV1A.0430s0040, SapurV1A.0430s0240, SapurV1A.0431s0130, SapurV1A.0437s0060, SapurV1A.0441s0320, SapurV1A.0442s0320, SapurV1A.0445s0220, SapurV1A.0446s0170, SapurV1A.0449s0090, SapurV1A.0453s0230, SapurV1A.0467s0080, SapurV1A.0473s0080, SapurV1A.0473s0130, SapurV1A.0490s0060, SapurV1A.0490s0090,
SapurV1A.0505s0170, SapurV1A.0514s0300, SapurV1A.0516s0010, SapurV1A.0516s0050, SapurV1A.0516s0060, SapurV1A.0531s0090, SapurV1A.0533s0240, SapurV1A.0539s0020, SapurV1A.0539s0160, SapurV1A.0542s0090, SapurV1A.0555s0040, SapurV1A.0557s0160, SapurV1A.0558s0100, SapurV1A.0574s0110, SapurV1A.0575s0130, SapurV1A.0575s0180, SapurV1A.0581s0140, SapurV1A.0601s0140, SapurV1A.0602s0170, SapurV1A.0612s0160, SapurV1A.0631s0010, SapurV1A.0633s0060, SapurV1A.0643s0010, SapurV1A.0644s0060, SapurV1A.0651s0020,
SapurV1A.0651s0040, SapurV1A.0691s0050, SapurV1A.0697s0110, SapurV1A.0706s0070, SapurV1A.0710s0130, SapurV1A.0723s0130, SapurV1A.0792s0030, SapurV1A.0816s0060, SapurV1A.0823s0180, SapurV1A.0826s0100, SapurV1A.0836s0100, SapurV1A.0837s0080, SapurV1A.0839s0030, SapurV1A.0839s0120, SapurV1A.0846s0140, SapurV1A.0852s0040, SapurV1A.0861s0160, SapurV1A.0867s0160, SapurV1A.0870s0010, SapurV1A.0876s0010, SapurV1A.0878s0100, SapurV1A.0918s0180, SapurV1A.0923s0020, SapurV1A.0924s0050, SapurV1A.0925s0010,
SapurV1A.0927s0090, SapurV1A.0949s0040, SapurV1A.0953s0060, SapurV1A.0959s0060, SapurV1A.0976s0170, SapurV1A.0985s0110, SapurV1A.0989s0060, SapurV1A.1006s0050, SapurV1A.1022s0040, SapurV1A.1028s0030, SapurV1A.1055s0020, SapurV1A.1094s0040, SapurV1A.1121s0070, SapurV1A.1122s0030, SapurV1A.1131s0050, SapurV1A.1135s0090, SapurV1A.1153s0050, SapurV1A.1164s0080, SapurV1A.1169s0050, SapurV1A.1176s0220, SapurV1A.1192s0010, SapurV1A.1221s0150, SapurV1A.1255s0030, SapurV1A.1278s0020, SapurV1A.1282s0020,
SapurV1A.1282s0060, SapurV1A.1292s0030, SapurV1A.1336s0050, SapurV1A.1336s0060, SapurV1A.1349s0100, SapurV1A.1355s0100, SapurV1A.1363s0010, SapurV1A.1398s0010, SapurV1A.1430s0040, SapurV1A.1458s0090, SapurV1A.1465s0020, SapurV1A.1484s0030, SapurV1A.1494s0060, SapurV1A.1503s0020, SapurV1A.1564s0050, SapurV1A.1610s0040, SapurV1A.1673s0010, SapurV1A.1683s0010, SapurV1A.1688s0010, SapurV1A.1742s0030, SapurV1A.1769s0050, SapurV1A.1769s0060, SapurV1A.1801s0020, SapurV1A.1810s0020, SapurV1A.1820s0020,
SapurV1A.1849s0020, SapurV1A.1896s0010, SapurV1A.1939s0040, SapurV1A.1975s0030, SapurV1A.1981s0040, SapurV1A.2030s0030, SapurV1A.2058s0030, SapurV1A.2136s0040, SapurV1A.2136s0050, SapurV1A.2315s0010, SapurV1A.2331s0010, SapurV1A.2369s0040, SapurV1A.2616s0010, SapurV1A.2764s0020, SapurV1A.3144s0010, SapurV1A.3174s0010, SapurV1A.3314s0020, SapurV1A.3395s0010, SapurV1A.3518s0020, SapurV1A.3541s0010, SapurV1A.3541s0020, SapurV1A.3544s0010, SapurV1A.3549s0010, SapurV1A.3785s0010, SapurV1A.4177s0010,
SapurV1A.4327s0010, SapurV1A.4500s0010, SapurV1A.5233s0010, SapurV1A.5672s0010, SapurV1A.6877s0010, SapurV1A.7155s0010
